Valine, leucine and isoleucine biosynthesis - Pseudomonas oryziphila
KEGG pathway pory00290
Organism: Pseudomonas oryziphila (Prokaryotes > Bacteria > other Gammaproteobacteria > Pseudomonas)
Projected from a reference pathway through KEGG orthologs, so not all of it need apply to this organism.
Class: Metabolism > Amino acid metabolism

Valine/isoleucine biosynthesis, pyruvate => valine / 2-oxobutanoate => isoleucine (module M00019, complete in this genome):
1) Pyruvate => (S)-2-Acetolactate. (S)-2-Acetolactate + CO2 <=> 2 Pyruvate (R00226, EC 2.2.1.6). Catalysed by acetolactate synthase I/II/III large subunit: EJA05_20055, EJA05_04090, EJA05_05420, EJA05_06445; acetolactate synthase I/III small subunit: ilvN (EJA05_04095).
2) (S)-2-Acetolactate <=> 3-Hydroxy-3-methyl-2-oxobutanoic acid (R05071, EC 1.1.1.86). Catalysed by ketol-acid reductoisomerase: ilvC (EJA05_04100).
3) 3-Hydroxy-3-methyl-2-oxobutanoic acid <=> (R)-2,3-Dihydroxy-3-methylbutanoate. (R)-2,3-Dihydroxy-3-methylbutanoate + NADP+ <=> 3-Hydroxy-3-methyl-2-oxobutanoic acid + NADPH + H+ (R04440, EC 1.1.1.86). Catalysed by ketol-acid reductoisomerase: ilvC.
- Alternative to steps 2-3: (S)-2-Acetolactate => (R)-2,3-Dihydroxy-3-methylbutanoate. (R)-2,3-Dihydroxy-3-methylbutanoate + NADP+ <=> (S)-2-Acetolactate + NADPH + H+ (R04439, EC 1.1.1.86). Catalysed by ketol-acid reductoisomerase: ilvC.
4) (R)-2,3-Dihydroxy-3-methylbutanoate => 3-Methyl-2-oxobutanoic acid. (R)-2,3-Dihydroxy-3-methylbutanoate <=> 3-Methyl-2-oxobutanoic acid + H2O (R04441, EC 4.2.1.9). Catalysed by dihydroxy-acid dehydratase: EJA05_26790.
5) 3-Methyl-2-oxobutanoic acid => L-Valine. L-Valine + 2-Oxoglutarate <=> 3-Methyl-2-oxobutanoic acid + L-Glutamate (R01214, EC 2.6.1.42). Catalysed by branched-chain amino acid aminotransferase: EJA05_15860.
6) New starting compound: 2-Oxobutanoate => (S)-2-Aceto-2-hydroxybutanoate. Pyruvate + 2-Oxobutanoate <=> (S)-2-Aceto-2-hydroxybutanoate + CO2 (R08648, EC 2.2.1.6). Catalysed by acetolactate synthase I/II/III large subunit: EJA05_20055, EJA05_04090, EJA05_05420, EJA05_06445; acetolactate synthase I/III small subunit: ilvN.
7) (S)-2-Aceto-2-hydroxybutanoate <=> (R)-3-Hydroxy-3-methyl-2-oxopentanoate (R05069, EC 1.1.1.86). Catalysed by ketol-acid reductoisomerase: ilvC.
8) (R)-3-Hydroxy-3-methyl-2-oxopentanoate <=> (R)-2,3-Dihydroxy-3-methylpentanoate. (R)-2,3-Dihydroxy-3-methylpentanoate + NADP+ <=> (R)-3-Hydroxy-3-methyl-2-oxopentanoate + NADPH + H+ (R05068, EC 1.1.1.86). Catalysed by ketol-acid reductoisomerase: ilvC.
9) (R)-2,3-Dihydroxy-3-methylpentanoate => (S)-3-Methyl-2-oxopentanoic acid. (R)-2,3-Dihydroxy-3-methylpentanoate <=> (S)-3-Methyl-2-oxopentanoic acid + H2O (R05070, EC 4.2.1.9). Catalysed by dihydroxy-acid dehydratase: EJA05_26790.
10) (S)-3-Methyl-2-oxopentanoic acid => L-Isoleucine. L-Isoleucine + 2-Oxoglutarate <=> (S)-3-Methyl-2-oxopentanoic acid + L-Glutamate (R02199, EC 2.6.1.42). Catalysed by branched-chain amino acid aminotransferase: EJA05_15860.

Leucine biosynthesis, 2-oxoisovalerate => 2-oxoisocaproate (module M00432, complete in this genome):
1) 3-Methyl-2-oxobutanoic acid + Acetyl-CoA => alpha-Isopropylmalate. alpha-Isopropylmalate + CoA <=> Acetyl-CoA + 3-Methyl-2-oxobutanoic acid + H2O (R01213, EC 2.3.3.13). Catalysed by 2-isopropylmalate synthase: leuA (EJA05_22430).
2) alpha-Isopropylmalate <=> (2R,3S)-3-Isopropylmalate. alpha-Isopropylmalate <=> 2-Isopropylmaleate + H2O (R03968, EC 4.2.1.33). Catalysed by 3-isopropylmalate/(R)-2-methylmalate dehydratase large subunit: leuC (EJA05_08305); 3-isopropylmalate/(R)-2-methylmalate dehydratase small subunit: leuD (EJA05_08310). Then: (2R,3S)-3-Isopropylmalate <=> 2-Isopropylmaleate + H2O (R04001, EC 4.2.1.33). Catalysed by 3-isopropylmalate/(R)-2-methylmalate dehydratase large subunit: leuC; 3-isopropylmalate/(R)-2-methylmalate dehydratase small subunit: leuD.
3) (2R,3S)-3-Isopropylmalate => 4-Methyl-2-oxopentanoate. (2R,3S)-3-Isopropylmalate + NAD+ <=> (2S)-2-Isopropyl-3-oxosuccinate + NADH + H+ (R04426, EC 1.1.1.85). Catalysed by 3-isopropylmalate dehydrogenase: leuB (EJA05_08320). Then: 4-Methyl-2-oxopentanoate + CO2 <=> (2S)-2-Isopropyl-3-oxosuccinate (R01652). Non-enzymatic.

Isoleucine biosynthesis, pyruvate => 2-oxobutanoate (module M00535, partly present):
1) Pyruvate => (R)-2-Methylmalate. Reaction R07399. No gene is listed for this step.
2) (R)-2-Methylmalate => 2-Methylmaleate. (R)-2-Methylmalate <=> 2-Methylmaleate + H2O (R03896, EC 4.2.1.35). Catalysed by 3-isopropylmalate/(R)-2-methylmalate dehydratase large subunit: leuC; 3-isopropylmalate/(R)-2-methylmalate dehydratase small subunit: leuD.
3) 2-Methylmaleate => D-erythro-3-Methylmalate. 2-Methylmaleate + H2O <=> D-erythro-3-Methylmalate (R03898, EC 4.2.1.35). Catalysed by 3-isopropylmalate/(R)-2-methylmalate dehydratase large subunit: leuC; 3-isopropylmalate/(R)-2-methylmalate dehydratase small subunit: leuD.
4) D-erythro-3-Methylmalate => 2-Oxobutanoate. 2-Oxobutanoate + CO2 + NADH + H+ <=> D-erythro-3-Methylmalate + NAD+ (R00994, EC 1.1.1.85). Catalysed by 3-isopropylmalate dehydrogenase: leuB.

Further reactions:
- L-Threonine => 2-Oxobutanoate. L-Threonine <=> 2-Oxobutanoate + Ammonia (R00996, EC 4.3.1.19). Catalysed by threonine dehydratase: EJA05_20855, ilvA (EJA05_26915), ilvA (EJA05_14395); L-serine/L-threonine ammonia-lyase: EJA05_18120.
- 3-Methyl-2-oxobutanoic acid <=> L-Valine. L-Valine + Pyruvate <=> 3-Methyl-2-oxobutanoic acid + L-Alanine (R01215, EC 2.6.1.66). Catalysed by alanine-synthesizing transaminase: EJA05_07935.
- 3-Methyl-2-oxobutanoic acid => L-Valine. L-Valine + H2O + NAD+ <=> 3-Methyl-2-oxobutanoic acid + Ammonia + NADH + H+ (R01434, EC 1.4.1.9). Catalysed by leucine dehydrogenase: EJA05_04600.
- (S)-3-Methyl-2-oxopentanoic acid => L-Isoleucine. L-Isoleucine + NAD+ + H2O <=> (S)-3-Methyl-2-oxopentanoic acid + Ammonia + NADH + H+ (R02196, EC 1.4.1.9). Catalysed by leucine dehydrogenase: EJA05_04600.
- L-Leucine <=> 4-Methyl-2-oxopentanoate. L-Leucine + H2O + NAD+ <=> 4-Methyl-2-oxopentanoate + Ammonia + NADH + H+ (R01088, EC 1.4.1.9). Catalysed by leucine dehydrogenase: EJA05_04600.
- L-Leucine <=> 4-Methyl-2-oxopentanoate. L-Leucine + 2-Oxoglutarate <=> 4-Methyl-2-oxopentanoate + L-Glutamate (R01090, EC 2.6.1.42). Catalysed by branched-chain amino acid aminotransferase: EJA05_15860.

Compounds on the reference map, across all species:
Pyruvate; Acetyl-CoA; 2-Oxobutanoate; L-Leucine; 3-Methyl-2-oxobutanoic acid; L-Valine; L-Threonine; 4-Methyl-2-oxopentanoate; L-Isoleucine; (S)-3-Methyl-2-oxopentanoic acid; 2-Methylmaleate; alpha-Isopropylmalate; (R)-2-Methylmalate; 2-Isopropylmaleate; 3-Hydroxy-3-methyl-2-oxobutanoic acid; (2S)-2-Isopropyl-3-oxosuccinate; (R)-2,3-Dihydroxy-3-methylbutanoate; (2R,3S)-3-Isopropylmalate; (S)-2-Aceto-2-hydroxybutanoate; (R)-2,3-Dihydroxy-3-methylpentanoate; (S)-2-Acetolactate; D-erythro-3-Methylmalate; (R)-3-Hydroxy-3-methyl-2-oxopentanoate

Modules complete in this genome:
- Valine/isoleucine biosynthesis, pyruvate => valine / 2-oxobutanoate => isoleucine (M00019)
- Isoleucine biosynthesis, threonine => 2-oxobutanoate => isoleucine (M00570)
- Leucine biosynthesis, 2-oxoisovalerate => 2-oxoisocaproate (M00432)

Related pathways:
- Glycine, serine and threonine metabolism; Valine, leucine and isoleucine degradation; Pyruvate metabolism
